Organism: Botryotinia convoluta. Proteins placed by automatic annotation (unreviewed entries).

Sub-pathway: nicotinate D-ribonucleotide from nicotinate
Step 1 of 1: nicotinate phosphoribosyltransferase (EC 6.3.4.21). Genes: BCON_0008g00230 (A0A4Z1IS62)
  5-phospho-alpha-D-ribose 1-diphosphate + nicotinate + ATP + H2O = nicotinate beta-D-ribonucleotide + ADP + phosphate + diphosphate [RHEA:36163]

Sub-pathway: quinolinate from L-kynurenine
Step 1 of 3: kynurenine 3-monooxygenase (EC 1.14.13.9). Genes: BNA4 (BCON_0383g00070, A0A4Z1HFJ1)
  L-kynurenine + NADPH + O2 + H(+) = 3-hydroxy-L-kynurenine + NADP(+) + H2O [RHEA:20545]
Step 2 of 3: kynureninase (EC 3.7.1.3). Genes: BNA5 (BCON_0329g00020, A0A4Z1HMX0), BNA5 (BCON_0015g00600, A0A4Z1INI8)
  3-hydroxy-L-kynurenine + H2O = 3-hydroxyanthranilate + L-alanine + H(+) [RHEA:25143]
  L-kynurenine + H2O = anthranilate + L-alanine + H(+) [RHEA:16813]
Step 3 of 3: 3-hydroxyanthranilate 3,4-dioxygenase (EC 1.13.11.6). Genes: BNA1 (BCON_0016g00290, A0A4Z1INF7)
  3-hydroxyanthranilate + O2 = (2Z,4Z)-2-amino-3-carboxymuconate 6-semialdehyde [RHEA:17953]

Sub-pathway: nicotinate D-ribonucleotide from quinolinate
Step 1 of 1: nicotinate-nucleotide diphosphorylase (carboxylating) (EC 2.4.2.19). Genes: BCON_0153g00110 (A0A4Z1HSH8)
  nicotinate beta-D-ribonucleotide + CO2 + diphosphate = quinolinate + 5-phospho-alpha-D-ribose 1-diphosphate + 2 H(+) [RHEA:12733]

Sub-pathway: deamido-NAD(+) from nicotinate D-ribonucleotide
Step 1 of 1: nicotinate-nucleotide adenylyltransferase (EC 2.7.7.18); nicotinamide-nucleotide adenylyltransferase (EC 2.7.7.1). Genes: BCON_0130g00190 (A0A4Z1HWE5)
  nicotinate beta-D-ribonucleotide + ATP + H(+) = deamido-NAD(+) + diphosphate [RHEA:22860]
  beta-nicotinamide D-ribonucleotide + ATP + H(+) = diphosphate + NAD(+) [RHEA:21360]

Sub-pathway: NAD(+) from deamido-NAD(+) (L-Gln route)
Step 1 of 1: NAD(+) synthase (glutamine-hydrolyzing) (EC 6.3.5.1). Genes: BCON_0023g00630 (A0A4Z1IYS8)
  deamido-NAD(+) + L-glutamine + ATP + H2O = L-glutamate + AMP + diphosphate + NAD(+) + H(+) [RHEA:24384]

Pathway: NAD(+) biosynthesis (cofactor biosynthesis) in Botryotinia convoluta.
